Cofactor and Prosthetic Group Biosynthesis in Terracidiphilus gabretensis S55
Subsystem of EMBL GEMs Terracidiphilus gabretensis S55, a genome-scale metabolic model of Terracidiphilus gabretensis S55. It holds 107 reactions and 86 genes.
The model file names no subsystems; reactions are grouped by the subsystem or pathway that their identifiers have in BiGG, VMH, KEGG or MetaCyc, so a group may be only a fragment of its pathway.

reaction | equation | compartment | EC | gene rule | PMID
ADCS: 4-amino-4-deoxychorismate synthase | Chorismate + L-Glutamine => 4-amino-4-deoxychorismate + L-Glutamate | cytosol | 2.6.1.85 | - | -
ADCL: 4-aminobenzoate synthase | 4-amino-4-deoxychorismate => 4-Aminobenzoate + H+ + Pyruvate | cytosol | 4.1.3.38 | WP_082661987.1 | -
DHPS2: Dihydropteroate synthase | 4-Aminobenzoate + 6-hydroxymethyl-dihydropterin pyrophosphate => Dihydropteroate + Diphosphate | cytosol | 2.5.1.15 | WP_058187972.1 | -
DHFS: Dihydrofolate synthase | ATP + Dihydropteroate + L-Glutamate => ADP + 7,8-Dihydrofolate + H+ + Phosphate | cytosol | 6.3.2.17 | WP_058187536.1 | -
DHFR: Dihydrofolate reductase | 7,8-Dihydrofolate + H+ + NADPH <=> NADP+ + 5,6,7,8-Tetrahydrofolate | cytosol | 1.5.1.3 | - | -
DXPS: 1-deoxy-D-xylulose 5-phosphate synthase | Glyceraldehyde 3-phosphate + H+ + Pyruvate => CO2 + 1-deoxy-D-xylulose 5-phosphate | cytosol | 2.2.1.7 | WP_058189498.1 | -
DXPRIi: 1-deoxy-D-xylulose reductoisomerase | 1-deoxy-D-xylulose 5-phosphate + H+ + NADPH => 2-C-methyl-D-erythritol 4-phosphate + NADP+ | cytosol | 1.1.1.267 | WP_058188880.1 | -
MEPCT: 2-C-methyl-D-erythritol 4-phosphate cytidylyltransferase | 2-C-methyl-D-erythritol 4-phosphate + CTP + H+ => 4-(cytidine 5'-diphospho)-2-C-methyl-D-erythritol + Diphosphate | cytosol | 2.7.7.60 | WP_058189475.1 or WP_058189476.1 | -
CDPMEK: 4-(cytidine 5'-diphospho)-2-C-methyl-D-erythritol kinase | 4-(cytidine 5'-diphospho)-2-C-methyl-D-erythritol + ATP => 2-phospho-4-(cytidine 5'-diphospho)-2-C-methyl-D-erythritol + ADP + H+ | cytosol | 2.7.1.148 | WP_058187350.1 | -
MECDPS: 2-C-methyl-D-erythritol 2,4-cyclodiphosphate synthase | 2-phospho-4-(cytidine 5'-diphospho)-2-C-methyl-D-erythritol => 2-C-methyl-D-erythritol 2,4-cyclodiphosphate + CMP | cytosol | 4.6.1.12 | WP_058189475.1 | -
MECDPDH2: 2C-methyl-D-erythritol 2,4 cyclodiphosphate dehydratase | 2-C-methyl-D-erythritol 2,4-cyclodiphosphate + NADH => 1-hydroxy-2-methyl-2-(E)-butenyl 4-diphosphate + H2O + NAD+ | cytosol | - | WP_058185529.1 or WP_058188781.1 | -
DMPPS: 1-hydroxy-2-methyl-2-(E)-butenyl 4-diphosphate reductase (dmpp) | H+ + 1-hydroxy-2-methyl-2-(E)-butenyl 4-diphosphate + NADH => Dimethylallyl diphosphate + H2O + NAD+ | cytosol | 1.17.1.2 | WP_058185511.1 or WP_082662080.1 | -
DMATT: Dimethylallyltranstransferase | Dimethylallyl diphosphate + Isopentenyl diphosphate => Geranyl diphosphate + Diphosphate | cytosol | 2.5.1.1 | WP_058189358.1 or WP_082662186.1 | -
GRTT: Geranyltranstransferase | Geranyl diphosphate + Isopentenyl diphosphate => Farnesyl diphosphate + Diphosphate | cytosol | 2.5.1.10 | WP_058185519.1 or WP_058189358.1 or WP_082662186.1 | -
HEMEOS: Heme O synthase | Farnesyl diphosphate + H2O + Protoheme => Heme O + Diphosphate | cytosol | 2.5.1.- | WP_082662121.1 | -
OCTDPS: Octaprenyl pyrophosphate synthase | Farnesyl diphosphate + 5 Isopentenyl diphosphate => All-trans-Octaprenyl diphosphate + 5 Diphosphate | cytosol | 2.5.1.90 | WP_082662186.1 | -
DHNAOT: 1,4-dihydroxy-2-naphthoate octaprenyltransferase | 1,4-Dihydroxy-2-naphthoate + All-trans-Octaprenyl diphosphate => 2-Demethylmenaquinone 8 + CO2 + H+ + Diphosphate | cytosol | - | - | -
AMMQT8_2: S-adenosylmethione:2-demethylmenaquinone methyltransferase | 2-Demethylmenaquinone 8 + S-Adenosyl-L-methionine => S-Adenosyl-L-homocysteine + H+ + Menaquinone 8 | cytosol | - | WP_058188671.1 | -
UDCPDPS: Undecaprenyl diphosphate synthase | Farnesyl diphosphate + 8 Isopentenyl diphosphate => 8 Diphosphate + Undecaprenyl diphosphate | cytosol | 2.5.1, 2.5.1.31, 2.5.1. | WP_082662185.1 | -
IPDPS: 1-hydroxy-2-methyl-2-(E)-butenyl 4-diphosphate reductase (ipdp) | H+ + 1-hydroxy-2-methyl-2-(E)-butenyl 4-diphosphate + NADH => H2O + Isopentenyl diphosphate + NAD+ | cytosol | 1.17.1.2 | WP_058185511.1 or WP_082662080.1 | -
PDX5PS: Pyridoxine 5'-phosphate synthase | 1-deoxy-D-xylulose 5-phosphate + NAD+ + O-Phospho-4-hydroxy-L-threonine => CO2 + H+ + 2 H2O + NADH + Pyridoxine 5'-phosphate + Phosphate | cytosol | - | - | -
PDX5POi: Pyridoxine 5'-phosphate oxidase | O2 + Pyridoxine 5'-phosphate => Hydrogen peroxide + Pyridoxal 5'-phosphate | cytosol | 1.4.3.5 | WP_058188454.1 | -
ALATA_D2: D-alanine transaminase | D-Alanine + Pyridoxal 5'-phosphate => Pyridoxamine 5'-phosphate + Pyruvate | cytosol | - | WP_058187579.1 | -
PYAM5PO: Pyridoxamine 5'-phosphate oxidase | H2O + O2 + Pyridoxamine 5'-phosphate => Hydrogen peroxide + Ammonium + Pyridoxal 5'-phosphate | cytosol | 1.4.3.5 | WP_058188454.1 | -
ALATA_L2: Alanine transaminase | L-Alanine + Pyridoxal 5'-phosphate => Pyridoxamine 5'-phosphate + Pyruvate | cytosol | - | WP_058187579.1 | -
THZPSN: Thiazole phosphate synthesis | ATP + L-Cysteine + 1-deoxy-D-xylulose 5-phosphate + L-Tyrosine => 4-Methyl-5-(2-phosphoethyl)-thiazole + L-Alanine + AMP + CO2 + H+ + H2O + Diphosphate + 4-Hydroxy-benzyl alcohol | cytosol | - | WP_058187804.1 | -
TMPPP: Thiamine-phosphate diphosphorylase | 2-Methyl-4-amino-5-hydroxymethylpyrimidine diphosphate + 4-Methyl-5-(2-phosphoethyl)-thiazole + H+ => Diphosphate + Thiamin monophosphate | cytosol | 2.5.1.3 | WP_058185725.1 | -
TMPK: Thiamine-phosphate kinase | ATP + Thiamin monophosphate => ADP + Thiamine diphosphate | cytosol | 2.7.4.16 | WP_058187804.1 | -
GLUTRS: Glutamyl-tRNA synthetase | ATP + L-Glutamate + TRNA (Glu) => AMP + L-Glutamyl-tRNA(Glu) + Diphosphate | cytosol | 6.1.1.24 | WP_058187594.1 or WP_058187801.1 or WP_058189473.1 | -
GLUTRR: Glutamyl-tRNA reductase | L-Glutamyl-tRNA(Glu) + H+ + NADPH => L-Glutamate 1-semialdehyde + NADP+ + TRNA (Glu) | cytosol | 1.2.1.70 | WP_082661627.1 | -
G1SAT: Glutamate-1-semialdehyde aminotransferase | L-Glutamate 1-semialdehyde <=> 5-Amino-4-oxopentanoate | cytosol | 5.4.3.8 | WP_058188048.1 | -
PPBNGS: Porphobilinogen synthase | 2 5-Amino-4-oxopentanoate => H+ + 2 H2O + Porphobilinogen | cytosol | 4.2.1.24 | WP_058188117.1 | -
HMBS: Hydroxymethylbilane synthase | H2O + 4 Porphobilinogen => Hydroxymethylbilane + 4 Ammonium | cytosol | 4.3.1.8 | WP_058185705.1 | -
UPP3S: Uroporphyrinogen-III synthase | Hydroxymethylbilane => H2O + Uroporphyrinogen III | cytosol | 4.2.1.75 | WP_058185706.1 | -
UPP3MT: Uroporphyrinogen methyltransferase | 2 S-Adenosyl-L-methionine + Uroporphyrinogen III => 2 S-Adenosyl-L-homocysteine + Dihydrosirohydrochlorin + H+ | cytosol | 2.1.1.107 | WP_058185706.1 or WP_058189867.1 | -
SHCHD2: Sirohydrochlorin dehydrogenase (NAD) | Dihydrosirohydrochlorin + NAD+ => H+ + NADH + Sirohydrochlorin | cytosol | 1.3.1.76 | WP_058189867.1 | -
SHCHF: Sirohydrochlorin ferrochelatase | Fe2+ + Sirohydrochlorin => 3 H+ + Siroheme | cytosol | 4.99.1.4 | WP_058189867.1 | -
UPPDC1: Uroporphyrinogen decarboxylase (uroporphyrinogen III) | 4 H+ + Uroporphyrinogen III => 4 CO2 + Coproporphyrinogen III | cytosol | 4.1.1.37 | WP_058189127.1 | -
CPPPGO: Coproporphyrinogen oxidase (O2 required) | Coproporphyrinogen III + 2 H+ + O2 => 2 CO2 + 2 H2O + Protoporphyrinogen IX | cytosol | 1.3.3.3 | WP_058185522.1 | -
PPPGO: Protoporphyrinogen oxidase (aerobic) | 1.5 O2 + Protoporphyrinogen IX => 3 H2O + Protoporphyrin | cytosol | 1.3.3.4 | WP_058187299.1 or WP_058187564.1 | -
FCLT: Ferrochelatase | Fe2+ + Protoporphyrin => 2 H+ + Protoheme | cytosol | 4.99.1.1 | WP_058189128.1 | -
OHPBAT: O-Phospho-4-hydroxy-L-threonine:2-oxoglutarate aminotransferase | L-Glutamate + 2-Oxo-3-hydroxy-4-phosphobutanoate <=> 2-Oxoglutarate + O-Phospho-4-hydroxy-L-threonine | cytosol | 2.6.1.52 | - | -
AMMQLT8: S-adenosylmethione:2-demthylmenaquinole methyltransferase (menaquinone 8) | 2-Demethylmenaquinol 8 + S-Adenosyl-L-methionine => S-Adenosyl-L-homocysteine + H+ + Menaquinol 8 | cytosol | 2.1.1.163 | WP_058188671.1 or WP_058189752.1 | -
AMPMS2: 4-amino-2-methyl-5-phosphomethylpyrimidine synthetase | 5-amino-1-(5-phospho-D-ribosyl)imidazole + H2O + NAD+ => 4-Amino-2-methyl-5-phosphomethylpyrimidine + 2 Formate + 3 H+ + NADH | cytosol | - | - | -
PMPK: Phosphomethylpyrimidine kinase | 4-Amino-2-methyl-5-phosphomethylpyrimidine + ATP => 2-Methyl-4-amino-5-hydroxymethylpyrimidine diphosphate + ADP | cytosol | 2.7.4.7 | - | -
2MAHMP: 2-Methyl-4-amino-5-hydroxymethylpyrimidine diphosphatase | 2-Methyl-4-amino-5-hydroxymethylpyrimidine diphosphate + H2O => 4-Amino-2-methyl-5-phosphomethylpyrimidine + H+ + Phosphate | cytosol | - | WP_058189520.1 | -
ASP1DC: Aspartate 1-decarboxylase | L-Aspartate + H+ => Beta-Alanine + CO2 | cytosol | 4.1.1.15 | WP_058187211.1 or WP_058188547.1 | -
PANTS: Pantothenate synthase | Beta-Alanine + ATP + (R)-Pantoate => AMP + H+ + (R)-Pantothenate + Diphosphate | cytosol | 6.3.2.1 | WP_058187215.1 | -
PNTK: Pantothenate kinase | ATP + (R)-Pantothenate => D-4'-Phosphopantothenate + ADP + H+ | cytosol | 2.7.1.33 | WP_058188264.1 or WP_058189448.1 | -
PPNCL2: Phosphopantothenate-cysteine ligase | D-4'-Phosphopantothenate + CTP + L-Cysteine => N-((R)-4-Phosphopantothenoyl)-L-cysteine + CMP + H+ + Diphosphate | cytosol | 6.3.2.5 | WP_058185371.1 | -
PPCDC: Phosphopantothenoylcysteine decarboxylase | N-((R)-4-Phosphopantothenoyl)-L-cysteine + H+ => CO2 + Pantetheine 4'-phosphate | cytosol | 4.1.1.36 | WP_058185371.1 | -
PTPATi: Pantetheine-phosphate adenylyltransferase | ATP + H+ + Pantetheine 4'-phosphate => Dephospho-CoA + Diphosphate | cytosol | 2.7.7.3 | WP_058187870.1 | -
DPCOAK: Dephospho-CoA kinase | ATP + Dephospho-CoA => ADP + CoA + H+ | cytosol | 2.7.1.24 | WP_058187247.1 | -
ASPO6: L-aspartate oxidase | L-Aspartate + O2 => H+ + Hydrogen peroxide + Iminoaspartate | cytosol | 1.4.3.16 | - | -
QULNS: Quinolinate synthase | Dihydroxyacetone phosphate + Iminoaspartate => 2 H2O + Phosphate + Quinolinate | cytosol | 2.5.1.72 | WP_058189745.1 | -
NNDPR: Nicotinate-nucleotide diphosphorylase (carboxylating) | 2 H+ + 5-Phospho-alpha-D-ribose 1-diphosphate + Quinolinate => CO2 + Nicotinate D-ribonucleotide + Diphosphate | cytosol | 2.4.2.19 | WP_058188262.1 | -
BTS3r: Biotin synthase | Dethiobiotin + 2 Sulfur <=> Biotin + Hydrogen sulfide | cytosol | 2.8.1.6 | - | -
CBIAT: Cobinamide adenyltransferase | ATP + Cobinamide + H+ <=> Adenosyl cobinamide + Inorganic triphosphate | cytosol | 2.5.1.17 | WP_058187416.1 | -
CBLAT: Cob(I)alamin adenosyltransferase | ATP + Cob(I)alamin + H+ <=> Adenosylcobalamin + Inorganic triphosphate | cytosol | 2.5.1.17 | WP_058187416.1 | -
CBIAT_DELETE: Cobinamide adenyltransferase | ATP + Cobinamide + H2O => Adenosyl cobinamide + Phosphate + Diphosphate | cytosol | - | WP_058187416.1 | -
CBLAT_DELETE: Cob(I)alamin adenosyltransferase | ATP + Cob(I)alamin + H2O => Adenosylcobalamin + Phosphate + Diphosphate | cytosol | 2.5.1.17 | WP_058187416.1 | -
DB4PS: 3,4-Dihydroxy-2-butanone-4-phosphate synthase | D-Ribulose 5-phosphate => 3,4-dihydroxy-2-butanone 4-phosphate + Formate + H+ | cytosol | 4.1.99.12 | WP_058185465.1 or WP_058186528.1 or WP_082661733.1 | -
RBFSa: Riboflavin synthase | 4-(1-D-Ribitylamino)-5-aminouracil + 3,4-dihydroxy-2-butanone 4-phosphate => 6,7-Dimethyl-8-(1-D-ribityl)lumazine + 2 H2O + Phosphate | cytosol | 2.5.1.78 | WP_082662083.1 or (WP_058186244.1 and WP_082662083.1) | -
RBFSb: Riboflavin synthase | 2 6,7-Dimethyl-8-(1-D-ribityl)lumazine => 4-(1-D-Ribitylamino)-5-aminouracil + Riboflavin | cytosol | 2.5.1.9 | WP_058186244.1 or WP_082662083.1 or (WP_058186244.1 and WP_082662083.1) | -
RBFK: Riboflavin kinase | ATP + Riboflavin => ADP + FMN + H+ | cytosol | 2.7.1.26 | WP_058188766.1 | -
FMNAT: FMN adenylyltransferase | ATP + FMN + H+ => FAD + Diphosphate | cytosol | 2.7.7.2 | WP_058188766.1 | -
FMNRx: FMN reductase | FMN + H+ + NADH => Reduced FMN + NAD+ | cytosol | 1.5.1.42 | WP_058187625.1 | -
E4PD: Erythrose 4-phosphate dehydrogenase | D-Erythrose 4-phosphate + H2O + NAD+ <=> 4-Phospho-D-erythronate + 2 H+ + NADH | cytosol | 1.2.1.72 | WP_058185460.1 | -
PERD: Erythronate 4-phosphate (4per) dehydrogenase | 4-Phospho-D-erythronate + NAD+ <=> H+ + NADH + 2-Oxo-3-hydroxy-4-phosphobutanoate | cytosol | 1.1.1.290 | - | -
GDPDPK: GDP diphosphokinase | ATP + GDP => AMP + H+ + Guanosine 3',5'-bis(diphosphate) | cytosol | 2.7.6.5 | WP_082661798.1 | -
PPGPPDP: Guanosine-3',5'-bis(diphosphate) 3'-diphosphatase | H2O + Guanosine 3',5'-bis(diphosphate) => GDP + Diphosphate | cytosol | 3.1.7.2 | - | -
GTHOr: Glutathione oxidoreductase | Oxidized glutathione + H+ + NADPH <=> 2 Reduced glutathione + NADP+ | cytosol | 1.8.1.7 | - | -
GTHRDHpp: Glutathione hydralase (periplasmic) | Reduced glutathione + H2O => Cys-Gly + L-Glutamate | periplasm | 3.4.19, 3.4.19.13 | WP_058188761.1 | -
GTPCI: GTP cyclohydrolase I | GTP + H2O => 2-Amino-4-hydroxy-6-(erythro-1,2,3-trihydroxypropyl)dihydropteridine triphosphate + Formate + H+ | cytosol | 3.5.4.16 | WP_058185526.1 or WP_082662133.1 | -
DNTPPA: Dihydroneopterin triphosphate pyrophosphatase | 2-Amino-4-hydroxy-6-(erythro-1,2,3-trihydroxypropyl)dihydropteridine triphosphate + H2O => Dihydroneopterin monophosphate + H+ + Diphosphate | cytosol | 3.6.1.67 | WP_058186164.1 or WP_058189660.1 or WP_082661767.1 or WP_082662101.1 | -
DNMPPA: Dihydroneopterin monophosphate dephosphorylase | Dihydroneopterin monophosphate + H2O => Dihydroneopterin + Phosphate | cytosol | 3.6.1.- | WP_058186164.1 | -
DHNPA2r: Dihydroneopterin aldolase reversible | Dihydroneopterin <=> 6-hydroxymethyl dihydropterin + Glycolaldehyde | cytosol | 4.1.2.25 | - | -
HPPK2: 6-hydroxymethyl-dihydropterin pyrophosphokinase | 6-hydroxymethyl dihydropterin + ATP => 6-hydroxymethyl-dihydropterin pyrophosphate + AMP + H+ | cytosol | 2.7.6.3 | WP_082662071.1 | -
GTPCII2: GTP cyclohydrolase II (25drapp) | GTP + 3 H2O => 2,5-Diamino-6-(ribosylamino)-4-(3H)-pyrimidinone 5'-phosphate + Formate + 2 H+ + Diphosphate | cytosol | 3.5.4.25 | WP_058185465.1 or WP_058186528.1 | -
DHPPDA2: Diaminohydroxyphosphoribosylaminopryrimidine deaminase (25drapp) | 2,5-Diamino-6-(ribosylamino)-4-(3H)-pyrimidinone 5'-phosphate + H+ + H2O => 5-Amino-6-(5'-phosphoribosylamino)uracil + Ammonium | cytosol | 3.5.4.26 | WP_058186245.1 | -
APRAUR: 5-amino-6-(5-phosphoribosylamino)uracil reductase | 5-Amino-6-(5'-phosphoribosylamino)uracil + H+ + NADPH => 5-Amino-6-(5'-phosphoribitylamino)uracil + NADP+ | cytosol | 1.1.1.193 | WP_058186245.1 or WP_058189213.1 | -
PMDPHT: Pyrimidine phosphatase | 5-Amino-6-(5'-phosphoribitylamino)uracil + H2O => 4-(1-D-Ribitylamino)-5-aminouracil + Phosphate | cytosol | 3.1.3.- | - | -
GTPDPK: GTP diphosphokinase | ATP + GTP => AMP + Guanosine 3'-diphosphate 5'-triphosphate + H+ | cytosol | 2.7.6.5 | WP_082661798.1 | -
GDPTPDP: Guanosine 3'-diphosphate 5'-triphosphate 3'-diphosphatase | Guanosine 3'-diphosphate 5'-triphosphate + H2O => GTP + Diphosphate | cytosol | 3.1.7.2 | - | -
ICHORS: Isochorismate synthase | Chorismate <=> Isochorismate | cytosol | 5.4.4.2 | - | -
LIPOCT: Lipoyl(octanoyl) transferase | H+ + Octanoyl-ACP (n-C8:0ACP) => Acyl carrier protein + Octanoate (protein bound) | cytosol | - | WP_082661837.1 | -
LIPOS: Lipoate synthase | [4Fe-4S] iron-sulfur cluster + 2 S-Adenosyl-L-methionine + H+ + NAD+ + Octanoate (protein bound) => [2Fe-2S] iron-sulfur cluster + 2 5'-Deoxyadenosine + 2 Fe2+ + Lipoate (protein bound) + 2 L-Methionine + NADH | cytosol | - | WP_058187821.1 | -
BTS5: Biotin synthase | [2Fe-2S] iron-sulfur cluster + S-Adenosyl-L-methionine + Dethiobiotin => [2Fe-1S] desulfurated iron-sulfur cluster + Biotin + 5'-Deoxyadenosine + H+ + L-Methionine | cytosol | - | - | -
I2FE2SR: ISC [2Fe-2S] regeneration | [2Fe-1S] desulfurated iron-sulfur cluster + IscS with bound sulfur + IscU scaffold protein => 4 H+ + IscS sulfur acceptor protein + IscU with bound [2Fe-2S] cluster | cytosol | - | WP_058187502.1 and WP_058187503.1 | -
ICYSDS: ISC Cysteine desulfuration | L-Cysteine + IscS sulfur acceptor protein => L-Alanine + IscS with bound sulfur | cytosol | - | WP_058187502.1 or WP_058188304.1 | -
I2FE2SS2: ISC [2Fe-2S] Synthesis II | FADH2 + 2 Fe2+ + 2 IscS with bound sulfur + IscU with bound [2Fe-2S] cluster => FAD + 6 H+ + 2 IscS sulfur acceptor protein + IscU with two bound [2Fe-2S] clusters | cytosol | - | - | -
I4FE4SR: ISC [4Fe-4S] Reduction | FADH2 + 2 H+ + IscU with two bound [2Fe-2S] clusters => FAD + IscU with bound [4Fe-4S] cluster | cytosol | - | WP_058187503.1 | -
I4FE4ST: ISC [4Fe-4S] Transfer | 4 H+ + IscU with bound [4Fe-4S] cluster => [4Fe-4S] iron-sulfur cluster + IscU scaffold protein | cytosol | - | WP_058186236.1 and WP_058187503.1 | -
I2FE2ST: ISC [2Fe-2S] Transfer | 4 H+ + IscU with bound [2Fe-2S] cluster => [2Fe-2S] iron-sulfur cluster + IscU scaffold protein | cytosol | - | WP_058186236.1 and WP_058187503.1 | -
5DOAN: 5'-deoxyadenosine nuclosidase | 5'-Deoxyadenosine + H2O => 5'-deoxyribose + Adenine | cytosol | - | - | -
MOHMT: 3-methyl-2-oxobutanoate hydroxymethyltransferase | 3-Methyl-2-oxobutanoate + H2O + 5,10-Methylenetetrahydrofolate => 2-Dehydropantoate + 5,6,7,8-Tetrahydrofolate | cytosol | 2.1.2.11 | WP_058188053.1 | -
DPR: 2-dehydropantoate 2-reductase | 2-Dehydropantoate + H+ + NADPH => NADP+ + (R)-Pantoate | cytosol | 1.1.1.169 | WP_058189608.1 | -
NADDP: NAD diphosphatase | H2O + NAD+ => AMP + 2 H+ + NMN | cytosol | 3.6.1.9 | WP_058188079.1 | -
NADK: NAD kinase | ATP + NAD+ => ADP + H+ + NADP+ | cytosol | 2.7.1.23 | WP_058185585.1 | -
NMNR: Nmn hydrolysis | H2O + NMN => Phosphate + N Ribosylnicotinamide C11H15N2O5 | extracellular space | 3.1.3.5 | WP_058185430.1 | -
NNAM: Nicotinamidase | H2O + Nicotinamide => Nicotinate + Ammonium | cytosol | 3.5.1.19 | WP_058188033.1 or WP_058189307.1 | -
NAMNPP: Nicotinic acid mononucleotide pyrophosphorylase | ATP + H2O + Nicotinate + 5-Phospho-alpha-D-ribose 1-diphosphate => ADP + Nicotinate D-ribonucleotide + Phosphate + Diphosphate | cytosol | 6.3.4.21 | WP_058186549.1 | -
RNMK: Ribosylnicotinamide kinase | ATP + N Ribosylnicotinamide C11H15N2O5 => ADP + H+ + NMN | cytosol | 2.7.1.22 | WP_058187912.1 | -
SUCBZS: O-succinylbenzoate-CoA synthase | 2-Succinyl-6-hydroxy-2,4-cyclohexadiene-1-carboxylate => H2O + O-Succinylbenzoate | cytosol | 4.2.1.113 | WP_058185234.1 | -
SUCBZL: O-succinylbenzoate-CoA ligase | ATP + CoA + O-Succinylbenzoate => AMP + Diphosphate + O-Succinylbenzoyl-CoA | cytosol | 6.2.1.26 | WP_058188544.1 | -
DHNCOAS: 1,4-dihydroxy-2-napthoyl-CoA synthase | H+ + O-Succinylbenzoyl-CoA => 1,4-dihydroxy-2-napthoyl-CoA + H2O | cytosol | - | - | -
DHNCOAT: 1,4-dihydroxy-2-napthoyl-CoA thioesterase | 1,4-dihydroxy-2-napthoyl-CoA + H2O => CoA + 1,4-Dihydroxy-2-naphthoate + H+ | cytosol | - | WP_058188882.1 | -